Organism: Phototrophicus methaneseepsis ZRK33, genome GCF_015500095.1 (Chloroflexota); 4 of 6 orthologous groups of one pathway present.

- PpsA, Phosphoenolpyruvate synthase/pyruvate phosphate dikinase (COG0574; EC 2.7.9.1;EC 2.7.9.2): G4Y79_RS24310 (WP_195170839.1, 786 aa)
- PckA, Phosphoenolpyruvate carboxykinase, ATP-dependent (COG1866; EC 4.1.1.49): G4Y79_RS01770 (WP_228845363.1, 114 aa), G4Y79_RS17960 (WP_195169632.1, 537 aa), G4Y79_RS24440 (WP_228845364.1, 53 aa)
- Fbp, Fructose-1,6-bisphosphatase (COG0158; EC 3.1.3.11): G4Y79_RS00280 (WP_195170915.1, 365 aa)
- SuhB, Archaeal fructose-1,6-bisphosphatase (COG0483; EC 3.1.3.11): G4Y79_RS09035 (WP_228845451.1, 287 aa)
Not found in this genome: PckG (COG1274), FbpC (COG3855)

Pathway or system: Gluconeogenesis.
